A KEGG organism pathway
Organism: Candidatus Contubernalis alkaliaceticus (Prokaryotes > Bacteria > other Bacillota > Contubernalis)
The steps and any description are KEGG's general ones. This genome's genes are matched to them by orthology.

Interactions and regulation (reference wiring, genes placed by orthology)
  Key: -> activation, -| inhibition, => induced expression, =| repressed expression, --- binding, -+- dissociation, ..> indirect effect, -/- lost interaction, ... state change.
  Orthophosphate is linked to HUE98_00120 [phoR]/HUE98_01535 [phoR] (relation type not given)
  HUE98_00120 [phoR]/HUE98_01535 [phoR] -> HUE98_01530 [phoB1] (phosphorylation)
  HUE98_12435 [degS] -> HUE98_00870 [degU] (phosphorylation)
  HUE98_17425 [vicK] -> HUE98_17430 [vicR] (phosphorylation)
  HUE98_07960 [yxdJ] => HUE98_07945 [yxdL]; HUE98_07940 [yxdM]
  the complex of HUE98_06520 [cheA] + HUE98_00290 [mcp]/HUE98_05705 [mcp]/HUE98_05715 [mcp] + HUE98_05710 [cheW]/HUE98_06515 [cheW] -> HUE98_06525 [cheY]; HUE98_06540 [cheB]/HUE98_01250 [cheBR]/HUE98_03280 [cheBR] (phosphorylation)
  HUE98_06540 [cheB]/HUE98_01250 [cheBR]/HUE98_03280 [cheBR] -| HUE98_00290 [mcp]/HUE98_05705 [mcp]/HUE98_05715 [mcp] (demethylation)
  HUE98_06545 [cheR]/HUE98_01250 [cheBR]/HUE98_03280 [cheBR] -> HUE98_00290 [mcp]/HUE98_05705 [mcp]/HUE98_05715 [mcp] (methylation)
  HUE98_02395 [arlS] -> HUE98_02390 [arlR] (phosphorylation)
  flgM -| HUE98_06465 [fliA]

Genes
  HUE98_00120: HAMP domain-containing protein [K07636; EC 2.7.13.3]
  HUE98_01535: HAMP domain-containing protein [K07636; EC 2.7.13.3]
  HUE98_01530: response regulator transcription factor [K07658]
  HUE98_15230: phosphate ABC transporter substrate-binding protein [K02040]
  HUE98_04755: trypsin-like peptidase domain-containing protein [K04771; EC 3.4.21.107]
  HUE98_17400: trypsin-like peptidase domain-containing protein [K04771; EC 3.4.21.107]
  HUE98_06290: hypothetical protein [K02406]
  HUE98_06310: hypothetical protein [K02406]
  HUE98_06465: FliA/WhiG family RNA polymerase sigma factor [K02405]
  HUE98_06400: MotA/TolQ/ExbB proton channel family protein [K02556]
  HUE98_02465: response regulator transcription factor [K07775]
  HUE98_17425: HAMP domain-containing protein [K07652; EC 2.7.13.3]
  HUE98_17430: response regulator transcription factor [K07668]
  dnaA (HUE98_00005): chromosomal replication initiator protein DnaA [K02313]
  HUE98_07960: response regulator [K11634]
  HUE98_07945: ABC transporter ATP-binding protein [K11635]
  HUE98_07940: ABC transporter permease [K11636]
  vanG (HUE98_13540): D-alanine--D-serine ligase VanG [K18856; EC 6.3.2.35]
  HUE98_13535: M15 family metallopeptidase [K18866; EC 3.4.13.22, 3.4.17.14]
  HUE98_02395: HAMP domain-containing histidine kinase [K18940; EC 2.7.13.3]
  HUE98_02390: response regulator transcription factor [K18941]
  HUE98_17340: response regulator [K02490]
  spo0A (HUE98_10760): sporulation transcription factor Spo0A [K07699]
  HUE98_11620: NAD-dependent malic enzyme [K00027; EC 1.1.1.38]
  HUE98_11010: accessory gene regulator B family protein [K07813]
  csrA (HUE98_06210): carbon storage regulator CsrA [K03563]
  HUE98_06300: carbon storage regulator [K03563]
  HUE98_06305: carbon storage regulator [K03563]
  HUE98_12435: hypothetical protein [K07777; EC 2.7.13.3]
  HUE98_00870: response regulator transcription factor [K07692]
  HUE98_16060: Flp family type IVb pilin [K02651]
  cpaB (HUE98_16040): Flp pilus assembly protein CpaB [K02279]
  HUE98_16035: AAA family ATPase [K02282]
  tadA (HUE98_09145): Flp pilus assembly complex ATPase component TadA [K02283; EC 7.4.2.8]
  HUE98_16030: CpaF family protein [K02283; EC 7.4.2.8]
  HUE98_16025: type II secretion system F family protein [K12510]
  HUE98_16020: type II secretion system F family protein [K12511]
  HUE98_07260: P-II family nitrogen regulator [K04751]
  glnA (HUE98_07215): type I glutamate--ammonia ligase [K01915; EC 6.3.1.2]
  glnA (HUE98_07250): type I glutamate--ammonia ligase [K01915; EC 6.3.1.2]
  glnA (HUE98_17390): type I glutamate--ammonia ligase [K01915; EC 6.3.1.2]
  HUE98_09380: hydrogenase small subunit [K06282; EC 1.12.99.6]
  HUE98_09375: nickel-dependent hydrogenase large subunit [K06281; EC 1.12.99.6]
  HUE98_06545: protein-glutamate O-methyltransferase CheR [K00575; EC 2.1.1.80]
  HUE98_01250: PAS domain-containing protein [K13924; EC 2.1.1.80, 3.1.1.61]
  HUE98_03280: PAS domain-containing protein [K13924; EC 2.1.1.80, 3.1.1.61]
  HUE98_00290: cache domain-containing protein [K03406]
  HUE98_05705: methyl-accepting chemotaxis protein [K03406]
  HUE98_05715: methyl-accepting chemotaxis protein [K03406]
  HUE98_05710: chemotaxis protein CheW [K03408]
  HUE98_06515: chemotaxis protein CheW [K03408]
  HUE98_06520: chemotaxis protein CheA [K03407; EC 2.7.13.3]
  HUE98_06525: response regulator [K03413]
  HUE98_06540: chemotaxis response regulator protein-glutamate methylesterase [K03412; EC 3.1.1.61, 3.5.1.44]
  wecB (HUE98_03030): UDP-N-acetylglucosamine 2-epimerase (non-hydrolyzing) [K01791; EC 5.1.3.14]
  flgM (HUE98_06185): flagellar biosynthesis anti-sigma factor FlgM [K02398]

This pathway is Two-component system - Candidatus Contubernalis alkaliaceticus.
KEGG pathway calk02020
Class: Environmental Information Processing > Signal transduction
